# Valine, leucine and isoleucine biosynthesis - Archaeoglobus fulgidus DSM 8774
KEGG pathway afg00290
Organism: Archaeoglobus fulgidus DSM 8774 (Prokaryotes > Archaea > Methanobacteriota > Archaeoglobus)
Genes are placed on KEGG's reference pathway by orthology. The organism may not use every step.
Class: Metabolism > Amino acid metabolism

[Valine/isoleucine biosynthesis, pyruvate => valine / 2-oxobutanoate => isoleucine (module M00019, complete in this genome)]
1. Pyruvate => (S)-2-Acetolactate. (S)-2-Acetolactate + CO2 <=> 2 Pyruvate (R00226, EC 2.2.1.6). Catalysed by acetolactate synthase I/II/III large subunit: AFULGI_00019710, AFULGI_00020310, AFULGI_00022800; acetolactate synthase I/III small subunit: AFULGI_00019700.
2. (S)-2-Acetolactate <=> 3-Hydroxy-3-methyl-2-oxobutanoic acid (R05071, EC 1.1.1.86). Catalysed by ketol-acid reductoisomerase: AFULGI_00022470.
3. 3-Hydroxy-3-methyl-2-oxobutanoic acid <=> (R)-2,3-Dihydroxy-3-methylbutanoate. (R)-2,3-Dihydroxy-3-methylbutanoate + NADP+ <=> 3-Hydroxy-3-methyl-2-oxobutanoic acid + NADPH + H+ (R04440, EC 1.1.1.86). Catalysed by ketol-acid reductoisomerase: AFULGI_00022470.
* Alternative to steps 2-3: (S)-2-Acetolactate => (R)-2,3-Dihydroxy-3-methylbutanoate. (R)-2,3-Dihydroxy-3-methylbutanoate + NADP+ <=> (S)-2-Acetolactate + NADPH + H+ (R04439, EC 1.1.1.86). Catalysed by ketol-acid reductoisomerase: AFULGI_00022470.
4. (R)-2,3-Dihydroxy-3-methylbutanoate => 3-Methyl-2-oxobutanoic acid. (R)-2,3-Dihydroxy-3-methylbutanoate <=> 3-Methyl-2-oxobutanoic acid + H2O (R04441, EC 4.2.1.9). Catalysed by dihydroxy-acid dehydratase: AFULGI_00011100.
5. 3-Methyl-2-oxobutanoic acid => L-Valine. L-Valine + 2-Oxoglutarate <=> 3-Methyl-2-oxobutanoic acid + L-Glutamate (R01214, EC 2.6.1.42). Catalysed by branched-chain amino acid aminotransferase: AFULGI_00010230.
6. New starting compound: 2-Oxobutanoate => (S)-2-Aceto-2-hydroxybutanoate. Pyruvate + 2-Oxobutanoate <=> (S)-2-Aceto-2-hydroxybutanoate + CO2 (R08648, EC 2.2.1.6). Catalysed by acetolactate synthase I/II/III large subunit: AFULGI_00019710, AFULGI_00020310, AFULGI_00022800; acetolactate synthase I/III small subunit: AFULGI_00019700.
7. (S)-2-Aceto-2-hydroxybutanoate <=> (R)-3-Hydroxy-3-methyl-2-oxopentanoate (R05069, EC 1.1.1.86). Catalysed by ketol-acid reductoisomerase: AFULGI_00022470.
8. (R)-3-Hydroxy-3-methyl-2-oxopentanoate <=> (R)-2,3-Dihydroxy-3-methylpentanoate. (R)-2,3-Dihydroxy-3-methylpentanoate + NADP+ <=> (R)-3-Hydroxy-3-methyl-2-oxopentanoate + NADPH + H+ (R05068, EC 1.1.1.86). Catalysed by ketol-acid reductoisomerase: AFULGI_00022470.
9. (R)-2,3-Dihydroxy-3-methylpentanoate => (S)-3-Methyl-2-oxopentanoic acid. (R)-2,3-Dihydroxy-3-methylpentanoate <=> (S)-3-Methyl-2-oxopentanoic acid + H2O (R05070, EC 4.2.1.9). Catalysed by dihydroxy-acid dehydratase: AFULGI_00011100.
10. (S)-3-Methyl-2-oxopentanoic acid => L-Isoleucine. L-Isoleucine + 2-Oxoglutarate <=> (S)-3-Methyl-2-oxopentanoic acid + L-Glutamate (R02199, EC 2.6.1.42). Catalysed by branched-chain amino acid aminotransferase: AFULGI_00010230.

[Isoleucine biosynthesis, pyruvate => 2-oxobutanoate (module M00535, complete in this genome)]
1. Pyruvate => (R)-2-Methylmalate. Acetyl-CoA + Pyruvate + H2O <=> (R)-2-Methylmalate + CoA (R07399, EC 2.3.3.21). Catalysed by (R)-citramalate synthase: AFULGI_00010470.
2. (R)-2-Methylmalate => 2-Methylmaleate. (R)-2-Methylmalate <=> 2-Methylmaleate + H2O (R03896, EC 4.2.1.35). Catalysed by 3-isopropylmalate/(R)-2-methylmalate dehydratase large subunit: AFULGI_00022230, AFULGI_00024710; 3-isopropylmalate/(R)-2-methylmalate dehydratase small subunit: AFULGI_00007090, AFULGI_00020120.
3. 2-Methylmaleate => D-erythro-3-Methylmalate. 2-Methylmaleate + H2O <=> D-erythro-3-Methylmalate (R03898, EC 4.2.1.35). Catalysed by 3-isopropylmalate/(R)-2-methylmalate dehydratase large subunit: AFULGI_00022230, AFULGI_00024710; 3-isopropylmalate/(R)-2-methylmalate dehydratase small subunit: AFULGI_00007090, AFULGI_00020120.
4. D-erythro-3-Methylmalate => 2-Oxobutanoate. 2-Oxobutanoate + CO2 + NADH + H+ <=> D-erythro-3-Methylmalate + NAD+ (R00994, EC 1.1.1.85). Catalysed by 3-isopropylmalate dehydrogenase: AFULGI_00007080.

[Leucine biosynthesis, 2-oxoisovalerate => 2-oxoisocaproate (module M00432, complete in this genome)]
1. 3-Methyl-2-oxobutanoic acid + Acetyl-CoA => alpha-Isopropylmalate. alpha-Isopropylmalate + CoA <=> Acetyl-CoA + 3-Methyl-2-oxobutanoic acid + H2O (R01213, EC 2.3.3.13). Catalysed by 2-isopropylmalate synthase: AFULGI_00002050.
2. alpha-Isopropylmalate <=> (2R,3S)-3-Isopropylmalate. alpha-Isopropylmalate <=> 2-Isopropylmaleate + H2O (R03968, EC 4.2.1.33). Catalysed by 3-isopropylmalate/(R)-2-methylmalate dehydratase large subunit: AFULGI_00022230, AFULGI_00024710; 3-isopropylmalate/(R)-2-methylmalate dehydratase small subunit: AFULGI_00007090, AFULGI_00020120. Then: (2R,3S)-3-Isopropylmalate <=> 2-Isopropylmaleate + H2O (R04001, EC 4.2.1.33). Catalysed by 3-isopropylmalate/(R)-2-methylmalate dehydratase large subunit: AFULGI_00022230, AFULGI_00024710; 3-isopropylmalate/(R)-2-methylmalate dehydratase small subunit: AFULGI_00007090, AFULGI_00020120.
3. (2R,3S)-3-Isopropylmalate => 4-Methyl-2-oxopentanoate. (2R,3S)-3-Isopropylmalate + NAD+ <=> (2S)-2-Isopropyl-3-oxosuccinate + NADH + H+ (R04426, EC 1.1.1.85). Catalysed by 3-isopropylmalate dehydrogenase: AFULGI_00007080. Then: 4-Methyl-2-oxopentanoate + CO2 <=> (2S)-2-Isopropyl-3-oxosuccinate (R01652). Non-enzymatic.

[Further reactions]
* L-Leucine <=> 4-Methyl-2-oxopentanoate. L-Leucine + 2-Oxoglutarate <=> 4-Methyl-2-oxopentanoate + L-Glutamate (R01090, EC 2.6.1.42). Catalysed by branched-chain amino acid aminotransferase: AFULGI_00010230.

[Modules complete in this genome]
* Valine/isoleucine biosynthesis, pyruvate => valine / 2-oxobutanoate => isoleucine (M00019)
* Isoleucine biosynthesis, pyruvate => 2-oxobutanoate (M00535)
* Leucine biosynthesis, 2-oxoisovalerate => 2-oxoisocaproate (M00432)
